Pentose phosphate pathway - Balaenoptera acutorostrata scammoni (minke whale)
KEGG pathway bacu00030
Organism: Balaenoptera acutorostrata scammoni (minke whale) (Eukaryotes > Animals > Mammals > Artiodactyla)
Projected from a reference pathway through KEGG orthologs, so not all of it need apply to this organism.
Class: Metabolism > Carbohydrate metabolism

The pentose phosphate pathway is a process of glucose turnover that produces NADPH as reducing equivalents and pentoses as essential parts of nucleotides. There are two different phases in the pathway. One is irreversible oxidative phase in which glucose-6P is converted to ribulose-5P by oxidative decarboxylation, and NADPH is generated. The other is reversible non-oxidative phase in which phosphorylated sugars are interconverted to generate xylulose-5P, ribulose-5P, and ribose-5P. Phosphoribosyl pyrophosphate (PRPP) formed from ribose-5P is an activated compound used in the biosynthesis of histidine and purine/pyrimidine nucleotides. This pathway map also shows the Entner-Doudoroff pathway where 6-P-gluconate is dehydrated and then cleaved into pyruvate and glyceraldehyde-3P.

[Pentose phosphate pathway (Pentose phosphate cycle) (module M00004, complete in this genome)]
1) beta-D-Glucose 6-phosphate => D-Glucono-1,5-lactone 6-phosphate. beta-D-Glucose 6-phosphate + NADP+ <=> D-Glucono-1,5-lactone 6-phosphate + NADPH + H+ (R02736, EC 1.1.1.363, 1.1.1.49). Catalysed by glucose-6-phosphate 1-dehydrogenase: G6PD (103016715); hexose-6-phosphate dehydrogenase: H6PD (103015524). Alternatively: beta-D-Glucose 6-phosphate + NAD+ <=> D-Glucono-1,5-lactone 6-phosphate + NADH + H+ (R10907, EC 1.1.1.363). Catalysed by glucose-6-phosphate 1-dehydrogenase: G6PD.
2) D-Glucono-1,5-lactone 6-phosphate => 6-Phospho-D-gluconate. D-Glucono-1,5-lactone 6-phosphate + H2O <=> 6-Phospho-D-gluconate (R02035, EC 3.1.1.31). Catalysed by 6-phosphogluconolactonase: PGLS (103015189); hexose-6-phosphate dehydrogenase: H6PD.
3) 6-Phospho-D-gluconate => D-Ribulose 5-phosphate. 6-Phospho-D-gluconate + NADP+ <=> D-Ribulose 5-phosphate + CO2 + NADPH + H+ (R01528, EC 1.1.1.44). Catalysed by 6-phosphogluconate dehydrogenase: PGD (103009369). Alternatively: 6-Phospho-D-gluconate + NAD+ <=> D-Ribulose 5-phosphate + CO2 + NADH + H+ (R10221, EC 1.1.1.343). Catalysed by 6-phosphogluconate dehydrogenase: PGD.
4) D-Ribulose 5-phosphate <=> D-Xylulose 5-phosphate (R01529, EC 5.1.3.1). Catalysed by ribulose-phosphate 3-epimerase: RPE (103000035).
5) From the product of step 3: D-Ribulose 5-phosphate <=> D-Ribose 5-phosphate. D-Ribose 5-phosphate <=> D-Ribulose 5-phosphate (R01056, EC 5.3.1.6). Catalysed by ribose 5-phosphate isomerase A: RPIA (103012482).
6) D-Ribose 5-phosphate + D-Xylulose 5-phosphate <=> Sedoheptulose 7-phosphate + D-Glyceraldehyde 3-phosphate. Sedoheptulose 7-phosphate + D-Glyceraldehyde 3-phosphate <=> D-Ribose 5-phosphate + D-Xylulose 5-phosphate (R01641, EC 2.2.1.1). Catalysed by transketolase: TKT (103001090), TKTL2 (103004049), TKTL1 (103018777).
7) Sedoheptulose 7-phosphate + D-Glyceraldehyde 3-phosphate <=> D-Erythrose 4-phosphate + D-Fructose 6-phosphate (R08575, EC 2.2.1.2). Catalysed by transaldolase: TALDO1 (102997845).
8) D-Erythrose 4-phosphate + D-Xylulose 5-phosphate <=> D-Fructose 6-phosphate + D-Glyceraldehyde 3-phosphate. D-Fructose 6-phosphate + D-Glyceraldehyde 3-phosphate <=> D-Erythrose 4-phosphate + D-Xylulose 5-phosphate (R01067, EC 2.2.1.1). Catalysed by transketolase: TKT, TKTL2, TKTL1.
9) D-Fructose 6-phosphate <=> alpha-D-Glucose 6-phosphate. alpha-D-Glucose 6-phosphate <=> D-Fructose 6-phosphate (R13199, EC 5.3.1.9). Catalysed by glucose-6-phosphate isomerase: GPI (102998452).
10) alpha-D-Glucose 6-phosphate <=> beta-D-Glucose 6-phosphate (R02739, EC 5.3.1.9). Catalysed by glucose-6-phosphate isomerase: GPI.

[Further reactions]
  D-Fructose 6-phosphate => D-Fructose 1,6-bisphosphate. ATP + D-Fructose 6-phosphate <=> ADP + D-Fructose 1,6-bisphosphate (R00756, EC 2.7.1.11). Catalysed by 6-phosphofructokinase 1: PFKP (103005952), PFKM (103009421), PFKL (103014534).
  D-Fructose 1,6-bisphosphate <=> D-Glyceraldehyde 3-phosphate. D-Fructose 1,6-bisphosphate <=> Glycerone phosphate + D-Glyceraldehyde 3-phosphate (R01068, EC 4.1.2.13). Catalysed by fructose-bisphosphate aldolase, class I: ALDOA (103005198), ALDOB (103007552), ALDOC (102997530).
  D-Ribose 5-phosphate <=> 5-Phospho-alpha-D-ribose 1-diphosphate. ATP + D-Ribose 5-phosphate <=> AMP + 5-Phospho-alpha-D-ribose 1-diphosphate (R01049, EC 2.7.6.1). Catalysed by ribose-phosphate pyrophosphokinase: PRPS1 (103012109), PRPS2 (103018942).
  D-Fructose 1,6-bisphosphate => D-Fructose 6-phosphate. D-Fructose 1,6-bisphosphate + H2O <=> D-Fructose 6-phosphate + Orthophosphate (R00762, EC 3.1.3.11). Catalysed by fructose-1,6-bisphosphatase I: FBP2 (103003579), FBP1 (103004125).
  alpha-D-Glucose 6-phosphate <=> beta-D-Fructose 6-phosphate (R02740, EC 5.3.1.9). Catalysed by glucose-6-phosphate isomerase: GPI.
  D-Gluconic acid => 6-Phospho-D-gluconate. ATP + D-Gluconic acid <=> ADP + 6-Phospho-D-gluconate (R01737, EC 2.7.1.12). Catalysed by gluconokinase: IDNK (103014913).
  D-Glycerate => 2-Phospho-D-glycerate. D-Glycerate + ATP <=> 2-Phospho-D-glycerate + ADP (R08572, EC 2.7.1.165). Catalysed by glycerate 2-kinase: GLYCTK (103011424).
  D-Glucono-1,5-lactone => D-Gluconic acid. D-Glucono-1,5-lactone + H2O <=> D-Gluconic acid (R01519, EC 3.1.1.17). Catalysed by gluconolactonase: RGN (103001487).
  D-Ribose <=> D-Ribose 5-phosphate. ATP + D-Ribose <=> ADP + D-Ribose 5-phosphate (R01051, EC 2.7.1.15). Catalysed by ribokinase: RBKS (102998395).
  alpha-D-Ribose 1-phosphate <=> D-Ribose 5-phosphate (R01057, EC 5.4.2.2, 5.4.2.7). Catalysed by phosphoglucomutase: PGM1 (103004993); phosphoglucomutase / phosphopentomutase: PGM2 (103005357).
  Sedoheptulose => Sedoheptulose 7-phosphate. ATP + Sedoheptulose <=> ADP + Sedoheptulose 7-phosphate (R01844, EC 2.7.1.14). Catalysed by sedoheptulokinase: SHPK (103013809).
  2-Deoxy-D-ribose 1-phosphate <=> 2-Deoxy-D-ribose 5-phosphate (R02749, EC 5.4.2.7). Catalysed by phosphoglucomutase / phosphopentomutase: PGM2.
  2-Deoxy-D-ribose 5-phosphate <=> D-Glyceraldehyde 3-phosphate. 2-Deoxy-D-ribose 5-phosphate <=> D-Glyceraldehyde 3-phosphate + Acetaldehyde (R01066, EC 4.1.2.4). Catalysed by deoxyribose-phosphate aldolase: DERA (103000255).
  Deoxyribose <=> 2-Deoxy-D-ribose 5-phosphate. 2-Deoxy-D-ribose 5-phosphate + ADP <=> Deoxyribose + ATP (R02750, EC 2.7.1.15). Catalysed by ribokinase: RBKS.

[Compounds on the reference map, across all species]
Pyruvate; D-Glucose; D-Fructose 6-phosphate; D-Ribose 5-phosphate; D-Glyceraldehyde 3-phosphate; 5-Phospho-alpha-D-ribose 1-diphosphate; D-Ribose; 3-Phospho-D-glycerate; D-Glucono-1,5-lactone; D-Ribulose 5-phosphate; 2-Dehydro-3-deoxy-D-gluconate; beta-D-Glucose; D-Xylulose 5-phosphate; D-Gluconic acid; D-Glycerate; D-Erythrose 4-phosphate; 6-Phospho-D-gluconate; D-Fructose 1,6-bisphosphate; D-Glyceraldehyde; alpha-D-Ribose 1-phosphate; 2-Phospho-D-glycerate; alpha-D-Glucose 6-phosphate; 2-Deoxy-D-ribose 1-phosphate; 2-Deoxy-D-ribose 5-phosphate; D-Ribose 1,5-bisphosphate; beta-D-Glucose 6-phosphate; D-Ribulose 1,5-bisphosphate; 6-Phospho-2-dehydro-D-gluconate; D-Glucono-1,5-lactone 6-phosphate; Deoxyribose; Sedoheptulose; 2-Amino-2-deoxy-D-gluconate; 2-Dehydro-3-deoxy-6-phospho-D-gluconate; Sedoheptulose 7-phosphate; D-arabino-Hex-3-ulose 6-phosphate; 2-Keto-D-gluconic acid; D-Glucosaminate-6-phosphate

[Modules complete in this genome]
  Pentose phosphate pathway (Pentose phosphate cycle) (M00004)
  PRPP biosynthesis, ribose-5P => PRPP (M00005)
  Pentose phosphate pathway, oxidative phase, glucose-6P => ribulose-5P (M00006)
  Pentose phosphate pathway, non-oxidative phase, fructose-6P => ribose-5P (M00007)

[Related pathways]
  Glycolysis / Gluconeogenesis; Pentose and glucuronate interconversions; Galactose metabolism; Purine metabolism; Pyrimidine metabolism; Histidine metabolism; Glyoxylate and dicarboxylate metabolism; Vitamin B6 metabolism
